AGORA2 Selenomonas ruminantium AC2024: Galactose metabolism
Organism: Selenomonas ruminantium AC2024
7 reactions and 19 genes.

- 2-Dehydro-3-deoxy-D-galactonate 6-phosphate <=> Glyceraldehyde 3-phosphate + Pyruvate in the cytosol. 2-dehydro-3-deoxy-6-phosphogalactonate aldolase (EC 4.1.2.21), encoded by g.242786.CDS.1994 or g.242786.CDS.825.
- 6-Phospho-D-galactose <=> D-Tagatose 6-phosphate in the cytosol. galactose-6-phosphate isomerase (EC 5.3.1.26), encoded by g.242786.CDS.586.
- D-Glucose 1-phosphate + H+ + UTP <=> Diphosphate + UDPglucose in the cytosol. UTP-Glucose-1-Phosphate Uridylyltransferase (EC 2.7.7.9), encoded by g.242786.CDS.1234 or g.242786.CDS.1178 or g.242786.CDS.1819 or g.242786.CDS.2475.
- UDPglucose <=> UDP-D-galactose(2-) in the cytosol. UDPglucose 4-Epimerase (EC 5.1.3.2), encoded by g.242786.CDS.1002 or g.242786.CDS.2313 or g.242786.CDS.3 or g.242786.CDS.1764 or g.242786.CDS.1399 or g.242786.CDS.1094 or g.242786.CDS.2070 or g.242786.CDS.1044.
- D-galactopyranose 1-phosphate + H+ + UTP <=> Diphosphate + UDP-D-galactose(2-) in the cytosol. Galactose-1-Phosphate Uridylyltransferase (EC 2.7.7.10, 2.7.7.64), encoded by g.242786.CDS.2005 or g.242786.CDS.2053.
- H2O + Lactose => D-Galactose + D-glucose in the cytosol. b-galactosidase (EC 3.2.1.23), encoded by g.242786.CDS.2180 or g.242786.CDS.2180.
- ATP + D-Galactose => ADP + D-galactopyranose 1-phosphate + H+ in the cytosol. Galactokinase (EC 2.7.1.6), encoded by g.242786.CDS.2510.

Genes: g.242786.CDS.1994, g.242786.CDS.825, g.242786.CDS.586, g.242786.CDS.2510, g.242786.CDS.2005, g.242786.CDS.2053, g.242786.CDS.1234, g.242786.CDS.1178, g.242786.CDS.1819, g.242786.CDS.2475, g.242786.CDS.2180, g.242786.CDS.1002, g.242786.CDS.2313, g.242786.CDS.3, g.242786.CDS.1764, g.242786.CDS.1399, g.242786.CDS.1094, g.242786.CDS.2070, g.242786.CDS.1044